Pathway: Other glycan degradation - Paenilisteria weihenstephanensis
KEGG pathway lwi00511
Organism: Paenilisteria weihenstephanensis (Prokaryotes > Bacteria > Bacilli > Paenilisteria)
Genes are placed on KEGG's reference pathway by orthology. The organism may not use every step.
Class: Metabolism > Glycan biosynthesis and metabolism

[Genes]
  UE46_12070: alpha-mannosidase [K01191; EC 3.2.1.24]
  UE46_15550: hypothetical protein [K01191; EC 3.2.1.24]
